CDP-diacylglycerol biosynthesis in Thalassotalea euphylliae

Class: Phospholipid metabolism. Proteins placed by automatic annotation (unreviewed entries).

Sub-pathway: CDP-diacylglycerol from sn-glycerol 3-phosphate
Step 1 of 3: glycerol-3-phosphate 1-O-acyltransferase (EC 2.3.1.15). Genes: plsB (DXX94_10760, A0A3E0U356)
  sn-glycerol 3-phosphate + an acyl-CoA = a 1-acyl-sn-glycero-3-phosphate + CoA [RHEA:15325]
Step 2 of 3: 1-acylglycerol-3-phosphate O-acyltransferase (EC 2.3.1.51). Genes: DXX94_14190 (A0A3E0U7Q4)
  a 1-acyl-sn-glycero-3-phosphate + an acyl-CoA = a 1,2-diacyl-sn-glycero-3-phosphate + CoA [RHEA:19709]
Step 3 of 3: phosphatidate cytidylyltransferase (EC 2.7.7.41). Genes: DXX94_17700 (A0A3E0U617)
  a 1,2-diacyl-sn-glycero-3-phosphate + CTP + H(+) = a CDP-1,2-diacyl-sn-glycerol + diphosphate [RHEA:16229]
